Clusters of the STRING functional association network
Organism: Vibrio vulnificus

Mixed, incl. Polyamine transport, and Ferric binding protein: potA, potB, potC, potD, potD-2, AIL71535.1, AIL71536.1, AIL71537.1, potD-3, AIL72520.1, AIL72521.1, AIL72522.1
Polyamine transport, and ABC-type polyamine transporter activity: potA, potB, potC, potD, potD-2
Ferric binding protein, and TOBE domain: AIL71535.1, AIL71536.1, AIL71537.1, AIL72520.1, AIL72521.1, AIL72522.1
Mixed, incl. Organic phosphonate metabolic process, and UbiC transcription regulator-associated: AIL72175.1, phnX, AIL72518.1, phnW, AIL72523.1, AIL72524.1, AIL72525.1, AIL73095.1
Choline metabolic process, and Organic cation transport: betI, betB, betA, AIL72576.1, AIL72577.1, AIL72578.1
Mixed, incl. Hexose phosphate transport, and Sigma-54 interaction domain: AIL72766.1, AIL72767.1, AIL72768.1, AIL72769.1, AIL73055.1, AIL73056.1, AIL73058.1, uhpT, AIL73062.1, AIL73267.1, AIL73268.1, AIL73269.1, AIL73306.1
Mixed, incl. Hexose phosphate transport, and Sigma-54 interaction domain: AIL72766.1, AIL72767.1, AIL72768.1, AIL72769.1, uhpT, AIL73062.1, AIL73306.1
Mixed, incl. Outer membrane protein beta-barrel domain, and Peptidase S1C: AIL69248.1, degS, AIL69629.1, AIL70844.1, AIL71345.1, ompU, AIL72564.1, AIL72756.1, AIL73071.1, AIL73072.1, AIL73073.1, AIL73249.1
Mixed, incl. Polyamine biosynthetic process, and Formamide metabolic process: AIL70090.1, AIL70246.1, AIL70247.1, AIL70248.1, AIL70796.1, hutI, hutU, hutH, speA, AIL70834.1, AIL72138.1, AIL72308.1, AIL72310.1, AIL72312.1, AIL72490.1, speE, AIL72492.1, AIL72793.1, AIL72794.1, AIL72795.1, AIL72796.1, AIL72797.1, AIL72798.1, AIL72822.1, AIL72823.1, pxpA, AIL72934.1, AIL72935.1, glpT, AIL73087.1, AIL73477.1
Mixed, incl. Polyamine biosynthetic process, and Formamide metabolic process: AIL70090.1, AIL70246.1, AIL70247.1, AIL70248.1, AIL70796.1, hutI, hutU, hutH, speA, AIL70834.1, AIL72138.1, AIL72308.1, AIL72310.1, AIL72312.1, AIL72490.1, speE, AIL72492.1, AIL72822.1, AIL72823.1, pxpA, AIL72934.1, AIL72935.1, AIL73087.1, AIL73477.1
Mixed, incl. Polyamine biosynthetic process, and Cyclophilin-like domain superfamily: AIL70246.1, AIL70247.1, AIL70248.1, speA, AIL70834.1, AIL72138.1, AIL72490.1, speE, AIL72492.1, AIL72822.1, AIL72823.1, pxpA, AIL72934.1, AIL72935.1, AIL73087.1, AIL73477.1
Polyamine biosynthetic process, and Ornithine decarboxylase activity: AIL70246.1, AIL70247.1, AIL70248.1, speA, AIL70834.1, AIL72138.1, AIL73477.1
OmpA-like transmembrane domain, and Peptidase S1C: degS, AIL69629.1, AIL70844.1, AIL71345.1, ompU, AIL72756.1, AIL73249.1
Mixed, incl. Cyclophilin-like domain superfamily, and Bacterial transcriptional regulator: AIL72822.1, AIL72823.1, pxpA, AIL72934.1, AIL72935.1, AIL73087.1
Formamide metabolic process: AIL70090.1, AIL70796.1, hutI, hutU, hutH
Mixed, incl. Cellular response to pH, and Glycerate/sugar phosphate transporter, conserved site: AIL72793.1, AIL72794.1, AIL72795.1, AIL72796.1, AIL72797.1, AIL72798.1, glpT
Mixed, incl. Phosphate ion transport, and Ppx/GppA phosphatase: AIL69768.1, AIL69769.1, ppk, AIL69771.1, AIL69772.1, pstB1, AIL69774.1, AIL69779.1, AIL70836.1, AIL70837.1, AIL70937.1, AIL70938.1, AIL70939.1, AIL70940.1, AIL71612.1, AIL71613.1, gppA, AIL72384.1, AIL72418.1, AIL72419.1, AIL72420.1, pstB2, AIL72710.1, AIL72711.1, AIL73098.1, AIL73211.1, AIL73212.1, AIL73214.1
Phosphate ion transport, and Ppx/GppA phosphatase: AIL69768.1, AIL69769.1, ppk, AIL69771.1, AIL69772.1, pstB1, AIL69774.1, AIL69779.1, AIL70836.1, AIL70837.1, AIL71612.1, AIL71613.1, gppA, AIL72384.1, AIL72418.1, AIL72419.1, AIL72420.1, pstB2, AIL72710.1, AIL73098.1, AIL73211.1, AIL73212.1
Phosphate ion transport, and Ppx/GppA phosphatase: AIL69768.1, AIL69769.1, ppk, AIL69771.1, AIL69772.1, pstB1, AIL69774.1, AIL69779.1, gppA, AIL72384.1, AIL72418.1, AIL72419.1, AIL72420.1, pstB2, AIL72710.1
Inorganic phosphate transmembrane transporter activity, and PBP domain: AIL69768.1, AIL69771.1, AIL69772.1, pstB1, AIL69774.1, AIL72384.1, AIL72418.1, AIL72419.1, AIL72420.1, pstB2
Phosphate transport, and PBP superfamily domain: AIL69768.1, AIL69771.1, AIL69772.1, pstB1, AIL69774.1
Phosphate ion binding, and ER-Phagosome pathway: AIL70836.1, AIL70837.1, AIL71612.1, AIL71613.1, AIL73211.1, AIL73212.1
Mostly uncharacterized, incl. Sulfatase, and Regulation of cell division: AIL69928.1, minE, AIL70073.1, minC, AIL70075.1, AIL70076.1, AIL70078.1, selO, AIL70487.1, rlmF, AIL70489.1, AIL70739.1, AIL70740.1, AIL70786.1, AIL70787.1, AIL71022.1, AIL71285.1, AIL71286.1, AIL71287.1, AIL71288.1, AIL71289.1, AIL71290.1, AIL71291.1, AIL71292.1, AIL71293.1, AIL71294.1, AIL71295.1, AIL71296.1, AIL72236.1, AIL72264.1, AIL72297.1, AIL72298.1, AIL72299.1, AIL72300.1, AIL72592.1, AIL72593.1, AIL73002.1, AIL73003.1, AIL73067.1, AIL73068.1, AIL73069.1, AIL73070.1, AIL73323.1, AIL73324.1, AIL73325.1, AIL73326.1, AIL73587.1
Mostly uncharacterized, incl. Sulfatase, and Protein of unknown function DUF1294: AIL69928.1, selO, AIL70487.1, rlmF, AIL70489.1, AIL70739.1, AIL70740.1, AIL70786.1, AIL70787.1, AIL71022.1, AIL72236.1, AIL72264.1, AIL72297.1, AIL72298.1, AIL72299.1, AIL72300.1, AIL72592.1, AIL72593.1, AIL73002.1, AIL73003.1, AIL73067.1, AIL73068.1, AIL73069.1, AIL73070.1, AIL73323.1, AIL73324.1, AIL73325.1, AIL73326.1, AIL73587.1
Mostly uncharacterized, incl. Amine oxidase, and rRNA (adenine-N6-)-methyltransferase activity: AIL70487.1, rlmF, AIL70489.1, AIL70739.1, AIL70740.1, AIL70786.1, AIL72236.1, AIL73067.1, AIL73068.1, AIL73069.1, AIL73070.1, AIL73587.1
Mixed, incl. Amine oxidase, and rRNA (adenine-N6-)-methyltransferase activity: AIL70487.1, rlmF, AIL70489.1, AIL70786.1, AIL72236.1, AIL73587.1
Mixed, incl. Sulfatase, and Protein of unknown function DUF1294: AIL69928.1, selO, AIL72264.1, AIL72297.1, AIL72298.1, AIL72299.1, AIL72300.1, AIL72592.1, AIL72593.1, AIL73323.1, AIL73324.1, AIL73325.1, AIL73326.1
Mixed, incl. Phosphoethanolamine transferase, and Protein of unknown function DUF1294: AIL72264.1, AIL72297.1, AIL72298.1, AIL72299.1, AIL72300.1, AIL73323.1
Mixed, incl. Regulation of cell division, and SCO1/SenC: minE, AIL70073.1, minC, AIL70075.1, AIL70076.1, AIL70078.1, AIL71285.1, AIL71286.1, AIL71287.1, AIL71288.1, AIL71289.1, AIL71290.1, AIL71291.1, AIL71292.1, AIL71293.1, AIL71294.1, AIL71295.1, AIL71296.1
Mixed, incl. SCO1/SenC, and ACT domain: AIL71285.1, AIL71286.1, AIL71287.1, AIL71288.1, AIL71289.1, AIL71290.1, AIL71291.1, AIL71292.1, AIL71293.1, AIL71294.1, AIL71295.1, AIL71296.1
Mixed, incl. ACT domain, and SCO1/SenC: AIL71285.1, AIL71286.1, AIL71287.1, AIL71288.1, AIL71289.1, AIL71290.1
Regulation of cell cycle, and Peptidoglycan catabolic process: minE, AIL70073.1, minC, AIL70075.1, AIL70076.1
Mixed, incl. Pseudouridine synthase, RsuA/RluB/E/F, and Smr domain: engA, rluF, AIL69964.1, AIL69965.1, AIL70235.1, cmk, rsuA, rlmL, AIL70620.1, AIL70621.1, AIL70622.1, AIL71114.1
Mostly uncharacterized, incl. Putative ATP-dependent zinc protease, and Ectoine catabolic process: AIL69123.1, AIL69369.1, AIL69883.1, AIL69884.1, AIL70443.1, AIL70445.1, AIL70446.1, AIL70688.1, AIL70689.1, AIL70690.1, AIL70749.1, AIL71077.1, cmoA, cmoB, AIL71080.1, AIL71081.1, AIL71082.1, cmoM, AIL71184.1, AIL71185.1, AIL71278.1, AIL71279.1, dapE, AIL71281.1, AIL71282.1, AIL71363.1, AIL71364.1, AIL71421.1, AIL71641.1, fieF, AIL71975.1, AIL71976.1, AIL71978.1, AIL71979.1, AIL71981.1, AIL72620.1, AIL72652.1, AIL72687.1, AIL72688.1, AIL72689.1, rnb, AIL72890.1, rimK, AIL73286.1
Mostly uncharacterized, incl. Putative ATP-dependent zinc protease, and Ectoine catabolic process: AIL69123.1, AIL69883.1, AIL69884.1, AIL70688.1, AIL70689.1, AIL70690.1, AIL70749.1, AIL71077.1, cmoA, cmoB, AIL71080.1, AIL71081.1, AIL71082.1, cmoM, AIL71184.1, AIL71185.1, AIL71278.1, AIL71279.1, dapE, AIL71281.1, AIL71282.1, AIL71363.1, AIL71364.1, AIL71421.1, AIL71641.1, fieF, AIL72620.1, AIL72652.1, AIL72890.1, rimK, AIL73286.1
Mixed, incl. Putative ATP-dependent zinc protease, and Ectoine catabolic process: AIL69123.1, AIL69884.1, AIL70688.1, AIL70689.1, AIL70690.1, AIL71077.1, cmoA, cmoB, AIL71080.1, AIL71081.1, AIL71082.1, cmoM, AIL71184.1, AIL71185.1, AIL71421.1, AIL71641.1, fieF, AIL72620.1, AIL72890.1, rimK, AIL73286.1
Mixed, incl. Ectoine catabolic process, and Putative ATP-dependent zinc protease: AIL69123.1, AIL69884.1, AIL70688.1, AIL70689.1, AIL70690.1, AIL71421.1, AIL71641.1, fieF, AIL72620.1, AIL72890.1, rimK, AIL73286.1
Ectoine catabolic process, and Putative ATP-dependent zinc protease: AIL69884.1, AIL72620.1, AIL72890.1, rimK, AIL73286.1
Pseudouridine synthase, RsuA/RluB/E/F, and Cytidylate kinase: engA, AIL70235.1, cmk, rsuA, AIL71114.1
Mixed, incl. Methyltransferase domain, and Methyltransferase domain 25: AIL71077.1, cmoA, cmoB, AIL71080.1, AIL71081.1, AIL71082.1, cmoM
